# Chemical carcinogenesis - reactive oxygen species - Crocuta crocuta (spotted hyena)
KEGG pathway ccru05208
Organism: Crocuta crocuta (spotted hyena) (Eukaryotes > Animals > Mammals > Carnivora)
Genes are placed on KEGG's reference pathway by orthology. The organism may not use every step.
Only part of this genome's gene assignments is listed here.
Class: Human Diseases > Cancer: overview

It is well established that cancer is a multi-step process which involves initiation, promotion and progression. Chemical carcinogens can alter any of these processes to induce their carcinogenic effects. In the majority of instances, chemical carcinogens, directly or after xenobiotic metabolism, induce DNA damage and act in a 'genotoxic' manner. There is, however, a group of carcinogens that induce cancer via nongenotoxic mechanisms. The biochemical modes of action for nongenotoxic carcinogens are diverse, one example of which is induction of oxidative stress. Trace metals and organic xenobiotics are typical classes of environmental pollutants with prooxidant effects. Trace metals generate reactive oxygen species (ROS) depending on their ability to lose electrons and catalyze Haber Weiss and Fenton reactions. ROS are also generated due to induction of various cytochrome P450 isoenzymes during detoxification of chemical carcinogens. Increased ROS generation often has been linked to DNA damage that can lead to mutations and may, therefore, play an important role in the initiation and progression of multistage carcinogenesis. Besides causing DNA damage, ROS further induce multiple intracellular signaling pathways, notably NF-kappa B, JNK/SAPK/p38, as well as Erk/MAPK. These signaling routes can lead to transcriptional induction of target genes that could promote proliferation or confer apoptosis resistance to exposed cells.

[Interactions and regulation (reference wiring, genes placed by orthology)]
* Methanearsonous acid inhibits SDHB group (SDHB, SDHC, SDHD, 144243713 [SDHD]) and COX4I1 group (COX4I1, COX4I2, COX5A, COX5B, COX6A1, COX6A2, COX6B2, COX6B1, COX6C, COX7A2, COX7A2L, COX7A1, COX7B2, COX7B, COX7C, COX8A, 144225243 [COX1]).
* Dimethylarsinous acid inhibits SDHB group.
* Cadmium inhibits CYC1 group (CYC1, UQCRC1, UQCRC2, UQCRH, UQCRQ, UQCR10, UQCR11).
* Cadmium indirectly represses expression of SOD1.
* DDT indirectly inhibits SOD1.
* Lead inhibits SOD1 and CAT.
* Benzo[a]pyrene activates AHR/144224401 [AHR].
* AHR/144224401 [AHR] induces expression of CYP1A1 and CYP1B1.
* 2,3,7,8-Tetrachlorodibenzodioxin activates AHR/144224401 [AHR].
* 2,2',4,4'-Tetrabromodiphenyl ether indirectly induces expression of the complex of NOX4 + CYBA.
* The complex of NOX4 + CYBA activates Superoxide.
* 4-(N-Nitrosomethylamino)-1-(3-pyridyl)-1-butanone indirectly induces expression of the complex of CYBA + NCF2.
* The complex of CYBA + NCF2 activates Superoxide.
* EGF activates EGFR.
* EGFR activates GRB2 and PIK3R3 group (PIK3R3, PIK3R1, PIK3R2, PIK3CB, PIK3CD, PIK3CA).
* GRB2 activates SOS2/SOS1.
* SOS2/SOS1 activates HRAS/KRAS/NRAS.
* HRAS/KRAS/NRAS activates BRAF/RAF1/ARAF and MAPK13 group (MAPK13, MAPK14, MAPK11, MAPK12).
* BRAF/RAF1/ARAF activates MAP2K1/MAP2K2 by phosphorylation.
* MAP2K1/MAP2K2 activates MAPK1/MAPK3 by phosphorylation.
* MAPK1/MAPK3 activates JUN/FOS.
* MAPK13 group activates JUN/FOS.
* PIK3R3 group activates RAC1.
* PIK3R3 group activates Phosphatidylinositol-3,4,5-trisphosphate.
* RAC1 activates the complex of CYBA + NCF2.
* Phosphatidylinositol-3,4,5-trisphosphate inhibits PTEN by dephosphorylation.
* Phosphatidylinositol-3,4,5-trisphosphate activates AKT3/AKT2/AKT1 and PDPK1.
* AKT3/AKT2/AKT1 inhibits FOXO3 and BAD by phosphorylation.
* PDPK1 activates AKT3/AKT2/AKT1 by phosphorylation.
* HGF activates MET.
* MET activates PIK3R3 group and GRB2.
* Benzo[a]pyrene indirectly induces expression of the complex of CYBA + NCF2.
* Reactive oxygen species inhibits PTEN, PTPN1 and PTPRJ/PTPN11/144231515 [PTPN11].
* Reactive oxygen species activates MAP3K5, CHUK/IKBKB/IKBKG, PLD2/PLD1, MAP3K14 and HIF1A.
* MAP3K5 activates MAP2K4/MAP2K7 and MAPK13 group.
* MAP2K4/MAP2K7 activates MAPK9/MAPK8/MAPK10 by phosphorylation.
* MAPK9/MAPK8/MAPK10 activates JUN/FOS.
* PTPN1 inhibits MET by dephosphorylation.
* PTPRJ/PTPN11/144231515 [PTPN11] inhibits SRC and PTK2.
* SRC activates ABL1/ABL2.
* SRC activates PRKCD by phosphorylation.
* CHUK/IKBKB/IKBKG phosphorylates NFKBIA.
* MAP3K14 activates RELA/NFKB1.
* NFE2L2 induces expression of NQO1, HMOX1 and AKR1A1/144226934 [AKR1C3].

[Genes]
* AKR1A1 (144221570): alcohol dehydrogenase (NADP+) [K00002; EC 1.1.1.2]
* SDHB (144241319): succinate dehydrogenase (ubiquinone) iron-sulfur subunit [K00235; EC 1.3.5.1]
* SDHC (144228252): succinate dehydrogenase (ubiquinone) cytochrome b560 subunit [K00236]
* 144243713: succinate dehydrogenase (ubiquinone) membrane anchor subunit [K00237]
* SDHD (144245144): succinate dehydrogenase (ubiquinone) membrane anchor subunit [K00237]
* NQO1 (144224594): NAD(P)H dehydrogenase (quinone) [K00355; EC 1.6.5.2]
* CYC1 (144226644): ubiquinol-cytochrome c reductase cytochrome c1 subunit [K00413]
* UQCRC1 (144242264): ubiquinol-cytochrome c reductase core subunit 1 [K00414]
* UQCRC2 (144228620): ubiquinol-cytochrome c reductase core subunit 2 [K00415]
* UQCRH (144221587): ubiquinol-cytochrome c reductase subunit 6 [K00416]
* UQCRQ (144235183): ubiquinol-cytochrome c reductase subunit 8 [K00418]
* UQCR10 (144229542): ubiquinol-cytochrome c reductase subunit 9 [K00419]
* UQCR11 (144228761): ubiquinol-cytochrome c reductase subunit 10 [K00420]
* HMOX1 (144229930): heme oxygenase 1 [K00510; EC 1.14.14.18]
* PIK3CB (144225483): phosphatidylinositol-4,5-bisphosphate 3-kinase catalytic subunit alpha/beta/delta [K00922; EC 2.7.1.153]
* PIK3CD (144231399): phosphatidylinositol-4,5-bisphosphate 3-kinase catalytic subunit alpha/beta/delta [K00922; EC 2.7.1.153]
* PIK3CA (144236923): phosphatidylinositol-4,5-bisphosphate 3-kinase catalytic subunit alpha/beta/delta [K00922; EC 2.7.1.153]
* PTEN (144224311): phosphatidylinositol-3,4,5-trisphosphate 3-phosphatase and dual-specificity protein phosphatase PTEN [K01110; EC 3.1.3.16, 3.1.3.48, 3.1.3.67]
* PLD2 (144217242): phospholipase D1/2 [K01115; EC 3.1.4.4]
* PLD1 (144231240): phospholipase D1/2 [K01115; EC 3.1.4.4]
* EPHX1 (144244576): microsomal epoxide hydrolase [K01253; EC 3.3.2.9]
* ATP5PB (144244840): F-type H+-transporting ATPase subunit b [K02127]
* ATP5MC3 (144220802): F-type H+-transporting ATPase subunit c [K02128]
* ATP5MC2 (144222814): F-type H+-transporting ATPase subunit c [K02128]
* ATP5MC1 (144242044): F-type H+-transporting ATPase subunit c [K02128]
* ATP5F1A (144242676): F-type H+-transporting ATPase subunit alpha [K02132]
* ATP5F1B (144226193): F-type H+-transporting ATPase subunit beta [K02133; EC 7.1.2.2]
* ATP5F1D (144228709): F-type H+-transporting ATPase subunit delta [K02134]
* ATP5F1E (144243280): F-type H+-transporting ATPase subunit epsilon [K02135]
* ATP5F1C (144227005): F-type H+-transporting ATPase subunit gamma [K02136]
* ATP5PO (144232634): F-type H+-transporting ATPase subunit O [K02137]
* 144240139: F-type H+-transporting ATPase subunit O [K02137]
* ATP5PD (144223480): F-type H+-transporting ATPase subunit d [K02138]
* BAD (144227929): Bcl-2-antagonist of cell death [K02158]
* 144225243: cytochrome c oxidase subunit 1 [K02256; EC 7.1.1.9]
* COX4I1 (144223379): cytochrome c oxidase subunit 4 [K02263]
* COX4I2 (144235803): cytochrome c oxidase subunit 4 [K02263]
* COX5A (144216273): cytochrome c oxidase subunit 5a [K02264]
* COX5B (144219267): cytochrome c oxidase subunit 5b [K02265]
* COX6A1 (144233182): cytochrome c oxidase subunit 6a [K02266]
* COX6A2 (144242913): cytochrome c oxidase subunit 6a [K02266]
* COX6B2 (144225657): cytochrome c oxidase subunit 6b [K02267]
* COX6B1 (144239678): cytochrome c oxidase subunit 6b [K02267]
* COX6C (144218313): cytochrome c oxidase subunit 6c [K02268]
* COX7A2 (144236621): cytochrome c oxidase subunit 7a [K02270]
* COX7A2L (144239395): cytochrome c oxidase subunit 7a [K02270]
* COX7A1 (144239680): cytochrome c oxidase subunit 7a [K02270]
* COX7B2 (144226341): cytochrome c oxidase subunit 7b [K02271]
* COX7B (144238885): cytochrome c oxidase subunit 7b [K02271]
* COX7C (144237323): cytochrome c oxidase subunit 7c [K02272]
* COX8A (144227915): cytochrome c oxidase subunit 8 [K02273]
* NFKB1 (144224662): nuclear factor NF-kappa-B p105 subunit [K02580]
* PIK3R3 (144221580): phosphoinositide-3-kinase regulatory subunit alpha/beta/delta [K02649]
* PIK3R1 (144239466): phosphoinositide-3-kinase regulatory subunit alpha/beta/delta [K02649]
* PIK3R2 (144242202): phosphoinositide-3-kinase regulatory subunit alpha/beta/delta [K02649]
* HRAS (144239339): GTPase HRas [K02833]
* SOS2 (144229239): son of sevenless [K03099]
* SOS1 (144231699): son of sevenless [K03099]
* CAT (144242520): catalase [K03781; EC 1.11.1.6]
* NDUFS1 (144236544): NADH dehydrogenase (ubiquinone) Fe-S protein 1 [K03934; EC 7.1.1.2]
* NDUFS2 (144228210): NADH dehydrogenase (ubiquinone) Fe-S protein 2 [K03935; EC 7.1.1.2]
* NDUFS3 (144234138): NADH dehydrogenase (ubiquinone) Fe-S protein 3 [K03936; EC 7.1.1.2]
* NDUFS4 (144222017): NADH dehydrogenase (ubiquinone) Fe-S protein 4 [K03937]
* NDUFS5 (144222631): NADH dehydrogenase (ubiquinone) Fe-S protein 5 [K03938]
* NDUFS6 (144219413): NADH dehydrogenase (ubiquinone) Fe-S protein 6 [K03939]
* NDUFS8 (144233569): NADH dehydrogenase (ubiquinone) Fe-S protein 8 [K03941; EC 7.1.1.2]
* NDUFV1 (144237720): NADH dehydrogenase (ubiquinone) flavoprotein 1 [K03942; EC 7.1.1.2]
* NDUFV2 (144243186): NADH dehydrogenase (ubiquinone) flavoprotein 2 [K03943; EC 7.1.1.2]
* NDUFA2 (144235261): NADH dehydrogenase (ubiquinone) 1 alpha subcomplex subunit 2 [K03946]
* NDUFA3 (144225797): NADH dehydrogenase (ubiquinone) 1 alpha subcomplex subunit 3 [K03947]
* NDUFA5 (144239243): NADH dehydrogenase (ubiquinone) 1 alpha subcomplex subunit 5 [K03949]
* NDUFA8 (144236130): NADH dehydrogenase (ubiquinone) 1 alpha subcomplex subunit 8 [K03952]
* NDUFA9 (144227515): NADH dehydrogenase (ubiquinone) 1 alpha subcomplex subunit 9 [K03953]
* NDUFA10 (144226076): NADH dehydrogenase (ubiquinone) 1 alpha subcomplex subunit 10 [K03954]
* NDUFAB1 (144228601): NADH dehydrogenase (ubiquinone) 1 alpha/beta subcomplex 1, acyl-carrier protein [K03955]
* NDUFB2 (144245723): NADH dehydrogenase (ubiquinone) 1 beta subcomplex subunit 2 [K03958]
* NDUFB3 (144217893): NADH dehydrogenase (ubiquinone) 1 beta subcomplex subunit 3 [K03959]
* NDUFB5 (144236917): NADH dehydrogenase (ubiquinone) 1 beta subcomplex subunit 5 [K03961]
* NDUFB8 (144218447): NADH dehydrogenase (ubiquinone) 1 beta subcomplex subunit 8 [K03964]
* NDUFB9 (144231754): NADH dehydrogenase (ubiquinone) 1 beta subcomplex subunit 9 [K03965]
* NDUFB10 (144230357): NADH dehydrogenase (ubiquinone) 1 beta subcomplex subunit 10 [K03966]
* NDUFC1 (144224863): NADH dehydrogenase (ubiquinone) 1 subunit C1 [K03967]
* NDUFC2 (144234273): NADH dehydrogenase (ubiquinone) 1 subunit C2 [K03968]
* 144226934: aldo-keto reductase family 1 member C3 [K04119; EC 1.1.1.51, 1.1.1.188, 1.1.1.213, 1.1.1.357]
* EGF (144243413): epidermal growth factor [K04357]
* EGFR (144232991): epidermal growth factor receptor [K04361; EC 2.7.10.1]
* GRB2 (144223636): growth factor receptor-bound protein 2 [K04364]
* BRAF (144245731): B-Raf proto-oncogene serine/threonine-protein kinase [K04365; EC 2.7.11.1]
* RAF1 (144221159): RAF proto-oncogene serine/threonine-protein kinase [K04366; EC 2.7.11.1]
* MAP2K1 (144217272): mitogen-activated protein kinase kinase 1 [K04368; EC 2.7.12.2]
* MAP2K2 (144216943): mitogen-activated protein kinase kinase 2 [K04369; EC 2.7.12.2]
* MAPK1 (144216498): mitogen-activated protein kinase 1/3 [K04371; EC 2.7.11.24]
* MAPK3 (144228564): mitogen-activated protein kinase 1/3 [K04371; EC 2.7.11.24]
* FOS (144220477): proto-oncogene protein c-fos [K04379]
* RAC1 (144227158): Ras-related C3 botulinum toxin substrate 1 [K04392]
* MAP3K5 (144241554): mitogen-activated protein kinase kinase kinase 5 [K04426; EC 2.7.11.25]
* MAP2K4 (144217179): mitogen-activated protein kinase kinase 4 [K04430; EC 2.7.12.2]
* MAP2K7 (144216387): mitogen-activated protein kinase kinase 7 [K04431; EC 2.7.12.2]
* MAPK9 (144216810): mitogen-activated protein kinase 8/9/10 (c-Jun N-terminal kinase) [K04440; EC 2.7.11.24]
* MAPK8 (144217028): mitogen-activated protein kinase 8/9/10 (c-Jun N-terminal kinase) [K04440; EC 2.7.11.24]
* MAPK10 (144232328): mitogen-activated protein kinase 8/9/10 (c-Jun N-terminal kinase) [K04440; EC 2.7.11.24]
* MAPK13 (144224078): p38 MAP kinase [K04441; EC 2.7.11.24]
* MAPK14 (144224079): p38 MAP kinase [K04441; EC 2.7.11.24]
* MAPK11 (144226432): p38 MAP kinase [K04441; EC 2.7.11.24]
* MAPK12 (144226613): p38 MAP kinase [K04441; EC 2.7.11.24]
* JUN (144234782): transcription factor AP-1 [K04448]
* AKT3 (144229726): RAC serine/threonine-protein kinase [K04456; EC 2.7.11.1]
* AKT2 (144239761): RAC serine/threonine-protein kinase [K04456; EC 2.7.11.1]
* AKT1 (144241842): RAC serine/threonine-protein kinase [K04456; EC 2.7.11.1]
* MAP3K14 (144217957): mitogen-activated protein kinase kinase kinase 14 [K04466; EC 2.7.11.25]
* CHUK (144243624): inhibitor of nuclear factor kappa-B kinase subunit alpha [K04467; EC 2.7.11.10]
* SOD2 (144224234): superoxide dismutase, Fe-Mn family [K04564; EC 1.15.1.1]
* SOD1 (144228390): superoxide dismutase, Cu-Zn family [K04565; EC 1.15.1.1]
* NFKBIA (144235642): NF-kappa-B inhibitor alpha [K04734]
* RELA (144227977): transcription factor p65 [K04735]
* MET (144224938): proto-oncogene tyrosine-protein kinase Met [K05099; EC 2.7.10.1]
* HGF (144218592): hepatocyte growth factor [K05460]
* NFE2L2 (144220767): nuclear factor erythroid 2-related factor 2 [K05638]
* PTPN1 (144243237): tyrosine-protein phosphatase non-receptor type 1 [K05696; EC 3.1.3.48]
* PTPRJ (144234133): receptor-type tyrosine-protein phosphatase eta [K05698; EC 3.1.3.48]
* SRC (144243709): tyrosine-protein kinase Src [K05704; EC 2.7.10.2]
* PTK2 (144219889): focal adhesion kinase 1 [K05725; EC 2.7.10.2]
* VDAC1 (144235190): voltage-dependent anion channel protein 1 [K05862]
* SLC25A5 (144222559): solute carrier family 25 (mitochondrial adenine nucleotide translocator), member 4/5/6/31 [K05863]
* SLC25A6 (144223940): solute carrier family 25 (mitochondrial adenine nucleotide translocator), member 4/5/6/31 [K05863]
* SLC25A4 (144230027): solute carrier family 25 (mitochondrial adenine nucleotide translocator), member 4/5/6/31 [K05863]
* SLC25A31 (144234450): solute carrier family 25 (mitochondrial adenine nucleotide translocator), member 4/5/6/31 [K05863]
* PRKCD (144219509): novel protein kinase C delta type [K06068; EC 2.7.11.13]
* PDPK1 (144230437): 3-phosphoinositide dependent protein kinase-1 [K06276; EC 2.7.11.1]
* ABL1 (144234973): abelson tyrosine-protein kinase 1 [K06619; EC 2.7.10.2]
* IKBKB (144239110): inhibitor of nuclear factor kappa-B kinase subunit beta [K07209; EC 2.7.11.10]
* IKBKG (144229648): inhibitor of nuclear factor kappa-B kinase subunit gamma [K07210]
* PTPN11 (144218093): tyrosine-protein phosphatase non-receptor type 11 [K07293; EC 3.1.3.48]
* 144231515: tyrosine-protein phosphatase non-receptor type 11 [K07293; EC 3.1.3.48]
* CYP1A1 (144216371): cytochrome P450 family 1 subfamily A1 [K07408; EC 1.14.14.1]
* CYP1A2 (144216379): cytochrome P450 family 1 subfamily A2 [K07409; EC 1.14.14.1]
* CYP1B1 (144231710): cytochrome P450 family 1 subfamily B1 [K07410; EC 1.14.14.1]
* CYP2E1 (144230687): cytochrome P450 family 2 subfamily E1 [K07415; EC 1.14.14.-]
* 144239718: cytochrome P450 family 2 subfamily F [K07416; EC 1.14.14.1]
* AS3MT (144218474): arsenite methyltransferase [K07755; EC 2.1.1.137]
* KRAS (144240285): GTPase KRas [K07827]
* NRAS (144233955): GTPase NRas [K07828]
* CYBA (144223390): cytochrome b-245, alpha polypeptide [K08009]
* NCF2 (144230954): neutrophil cytosolic factor 2 [K08010]
* HIF1A (144235598): hypoxia-inducible factor 1 alpha [K08268]
* EPHX2 (144236097): soluble epoxide hydrolase / lipid-phosphate phosphatase [K08726; EC 3.3.2.10, 3.1.3.76]
* ARAF (144230566): A-Raf proto-oncogene serine/threonine-protein kinase [K08845; EC 2.7.11.1]
* ABL2 (144230913): abelson tyrosine-protein kinase 2 [K08887; EC 2.7.10.2]
* 144224401: aryl hydrocarbon receptor [K09093]
* AHR (144226299): aryl hydrocarbon receptor [K09093]
* ARNT (144238759): aryl hydrocarbon receptor nuclear translocator [K09097]
* FOXO3 (144244603): forkhead box protein O3 [K09408]
* NDUFB11 (144230675): NADH dehydrogenase (ubiquinone) 1 beta subcomplex subunit 11 [K11351]
* NDUFA12 (144238371): NADH dehydrogenase (ubiquinone) 1 alpha subcomplex subunit 12 [K11352]
* NDUFA13 (144242262): NADH dehydrogenase (ubiquinone) 1 alpha subcomplex subunit 13 [K11353]
* SLC26A9 (144238264): solute carrier family 26 (sulfate anion transporter), member 9 [K14706]
* VDAC2 (144243542): voltage-dependent anion channel protein 2 [K15040]
* VDAC3 (144239116): voltage-dependent anion channel protein 3 [K15041]
* NOX4 (144230705): NADPH oxidase 4 [K21423; EC 1.6.3.-]
* EPHX3 (144237903): epoxide hydrolase 3 [K22368; EC 3.3.2.10]
* EPHX4 (144216685): epoxide hydrolase 4 [K22369; EC 3.3.-.-]
